Organism: Streptomyces gardneri. Proteins placed by automatic annotation (unreviewed entries).

Sub-pathway: 2-dehydro-3-deoxy-D-gluconate from pectin
Step 1 of 5: pectinesterase (EC 3.1.1.11). Genes: SGA01_10080 (A0A4Y3RFF4)
  [(1->4)-alpha-D-galacturonosyl methyl ester](n) + n H2O = [(1->4)-alpha-D-galacturonosyl](n) + n methanol + n H(+) [RHEA:22380]

Pathway: pectin degradation (glycan metabolism) in Streptomyces gardneri.
